Fluorobenzoate degradation - Teichococcus cervicalis
KEGG pathway rcv00364
Organism: Teichococcus cervicalis (Prokaryotes > Bacteria > Alphaproteobacteria > Roseomonas)
Genes are placed on KEGG's reference pathway by orthology. The organism may not use every step.
Class: Metabolism > Xenobiotics biodegradation and metabolism

## Reactions
- Bromoxynil => 3,5-Dibromo-4-hydroxybenzamide. Bromoxynil + H2O <=> 3,5-Dibromo-4-hydroxybenzamide (R07780, EC 4.2.1.84). Catalysed by nitrile hydratase subunit alpha: nthA (PFY06_18525); nitrile hydratase subunit beta: nthB (PFY06_18530).
- 3-Fluorocatechol => 2-Fluoro-cis,cis-muconate. 3-Fluorocatechol + Oxygen <=> 2-Fluoro-cis,cis-muconate (R08114, EC 1.13.11.1). Catalysed by catechol 1,2-dioxygenase: PFY06_21660.
- 5-Fluoromuconolactone => 2-Maleylacetate. 5-Fluoromuconolactone + H2O <=> 2-Maleylacetate + Hydrofluoric acid (R08120, EC 3.1.1.45). Catalysed by carboxymethylenebutenolidase: PFY06_04835, PFY06_06060.
- 4-Fluorocatechol => 3-Fluoro-cis,cis-muconate. 4-Fluorocatechol + Oxygen <=> 3-Fluoro-cis,cis-muconate (R08115, EC 1.13.11.1). Catalysed by catechol 1,2-dioxygenase: PFY06_21660.
- 3-Fluoro-cis,cis-muconate <=> 4-Fluoromuconolactone (R08116, EC 5.5.1.1). Catalysed by muconate cycloisomerase: PFY06_11140.
- 4-Fluoromuconolactone => 2-Maleylacetate. 4-Fluoromuconolactone + H2O <=> 2-Maleylacetate + Hydrofluoric acid (R08121, EC 3.1.1.45). Catalysed by carboxymethylenebutenolidase: PFY06_04835, PFY06_06060.
